A KEGG organism pathway
Organism: Aspergillus luchuensis (Eukaryotes > Fungi > Ascomycetes > Eurotiomycetes)
Genes are placed on KEGG's reference pathway by orthology. The organism may not use every step.

## Reaction sequence 1
(1) Phosphatidylethanolamine => Phosphatidyl-N-methylethanolamine. S-Adenosyl-L-methionine + Phosphatidylethanolamine <=> S-Adenosyl-L-homocysteine + Phosphatidyl-N-methylethanolamine (R02056, EC 2.1.1.17). Catalysed by phosphatidylethanolamine/phosphatidyl-N-methylethanolamine N-methyltransferase: OPI3 (AKAW2_30926A); phosphatidylethanolamine N-methyltransferase: CHO2 (AKAW2_60147A).
(2) Phosphatidyl-N-methylethanolamine => Phosphatidyl-N-dimethylethanolamine. S-Adenosyl-L-methionine + Phosphatidyl-N-methylethanolamine <=> S-Adenosyl-L-homocysteine + Phosphatidyl-N-dimethylethanolamine (R03424, EC 2.1.1.71). Catalysed by phosphatidylethanolamine/phosphatidyl-N-methylethanolamine N-methyltransferase: OPI3.
(3) Phosphatidyl-N-dimethylethanolamine => Phosphatidylcholine. S-Adenosyl-L-methionine + Phosphatidyl-N-dimethylethanolamine <=> S-Adenosyl-L-homocysteine + Phosphatidylcholine (R01320, EC 2.1.1.71). Catalysed by phosphatidylethanolamine/phosphatidyl-N-methylethanolamine N-methyltransferase: OPI3.

## Reaction sequence 2
(1) Ethanolamine => Ethanolamine phosphate. ATP + Ethanolamine <=> ADP + Ethanolamine phosphate (R01468, EC 2.7.1.82). Catalysed by ethanolamine kinase: AKAW2_30660A.
(2) Ethanolamine phosphate => CDP-ethanolamine. CTP + Ethanolamine phosphate <=> Diphosphate + CDP-ethanolamine (R02038, EC 2.7.7.14). Catalysed by ethanolamine-phosphate cytidylyltransferase: AKAW2_51066S.
(3) CDP-ethanolamine => Phosphatidylethanolamine. CDP-ethanolamine + 1,2-Diacyl-sn-glycerol <=> CMP + Phosphatidylethanolamine (R02057, EC 2.7.8.1). Catalysed by ethanolaminephosphotransferase: AKAW2_70620S, AKAW2_80825S.

## Reaction sequence 3
(1) Phosphatidate => CDP-diacylglycerol. CTP + Phosphatidate <=> Diphosphate + CDP-diacylglycerol (R01799, EC 2.7.7.41). Catalysed by phosphatidate cytidylyltransferase: AKAW2_11336A.
(2) CDP-diacylglycerol => Phosphatidylserine. CDP-diacylglycerol + L-Serine <=> CMP + Phosphatidylserine (R01800, EC 2.7.8.8). Catalysed by CDP-diacylglycerol---serine O-phosphatidyltransferase: CHO1 (AKAW2_20995A).
(3) Phosphatidylserine => Phosphatidylethanolamine. Phosphatidylserine <=> Phosphatidylethanolamine + CO2 (R02055, EC 4.1.1.65). Catalysed by phosphatidylserine decarboxylase: PSD1 (AKAW2_10231A), AKAW2_40466A, AKAW2_40880A, AKAW2_60224A, AKAW2_81060S.

## Reaction sequence 4 (genes listed for only part of it)
(1) Choline => Choline phosphate. ATP + Choline <=> ADP + Choline phosphate (R01021, EC 2.7.1.32). Catalysed by choline kinase: AKAW2_10495A, AKAW2_80541S.
(2) Choline phosphate => CDP-choline. CTP + Choline phosphate <=> Diphosphate + CDP-choline (R01890, EC 2.7.7.15). Catalysed by choline-phosphate cytidylyltransferase: AKAW2_30899A.
(3) CDP-choline => Phosphatidylcholine. Reaction R01321. No gene is listed for this step.

## Further reactions
* Phosphatidylcholine => Phosphatidate. Phosphatidylcholine + H2O <=> Phosphatidate + Choline (R01310, EC 3.1.4.4). Catalysed by phospholipase D1/2: AKAW2_11931S, AKAW2_60084S, SPO14 (AKAW2_80943A).
* Phosphatidate => 1,2-Diacyl-sn-glycerol. Phosphatidate + H2O <=> 1,2-Diacyl-sn-glycerol + Orthophosphate (R02239, EC 3.1.3.4). Catalysed by phosphatidate phosphatase LPIN: AKAW2_10354S; diacylglycerol diphosphate phosphatase / phosphatidate phosphatase: AKAW2_51400S, AKAW2_80473S.
* 1,2-Diacyl-sn-glycerol => Diacylglycerylhomoserine. 1,2-Diacyl-sn-glycerol + S-Adenosyl-L-methionine <=> Diacylglycerylhomoserine + 5'-Methylthioadenosine (R09072). Catalysed by betaine lipid synthase: AKAW2_21380S.
* Diacylglycerylhomoserine => Diacylglyceryl-N,N,N-trimethylhomoserine. Diacylglycerylhomoserine + 3 S-Adenosyl-L-methionine <=> Diacylglyceryl-N,N,N-trimethylhomoserine + 3 S-Adenosyl-L-homocysteine (R09073). Catalysed by betaine lipid synthase: AKAW2_21380S.
* 1,2-Diacyl-sn-glycerol => Phosphatidate. CTP + 1,2-Diacyl-sn-glycerol <=> CDP + Phosphatidate (R09944, EC 2.7.1.174). Catalysed by diacylglycerol kinase (CTP): AKAW2_10782A, AKAW2_80531A.
* Phosphatidylcholine => Choline phosphate + 1,2-Diacyl-sn-glycerol. Phosphatidylcholine + H2O <=> 1,2-Diacyl-sn-glycerol + Choline phosphate (R01312, EC 3.1.4.3). Catalysed by phospholipase C: AKAW2_10497A, AKAW2_50648A.
* Phosphatidylcholine => 1-Acyl-sn-glycero-3-phosphocholine. Phosphatidylcholine + H2O <=> 1-Acyl-sn-glycero-3-phosphocholine + Fatty acid (R01315, EC 3.1.1.4). Catalysed by TAG lipase / steryl ester hydrolase / phospholipase A2 / LPA acyltransferase: AKAW2_51350A; cytosolic phospholipase A2: AKAW2_21278A.
* 1-Acyl-sn-glycero-3-phosphocholine => Phosphatidylcholine. Acyl-CoA + 1-Acyl-sn-glycero-3-phosphocholine <=> CoA + Phosphatidylcholine (R01318, EC 2.3.1.23). Catalysed by lysophospholipid acyltransferase: ALE1 (AKAW2_60640S).
* 1-Acyl-sn-glycero-3-phosphocholine => sn-Glycero-3-phosphocholine. 1-Acyl-sn-glycero-3-phosphocholine + H2O <=> sn-Glycero-3-phosphocholine + Fatty acid (R02746, EC 3.1.1.5). Catalysed by lysophospholipid hydrolase: NTE1 (AKAW2_40988S).
* sn-Glycero-3-phosphocholine => sn-Glycerol 3-phosphate + Choline. sn-Glycero-3-phosphocholine + H2O <=> Choline + sn-Glycerol 3-phosphate (R01030, EC 3.1.4.46). Catalysed by glycerophosphodiester phosphodiesterase: GDE1 (AKAW2_31270A), AKAW2_60261A.
* sn-Glycerol 3-phosphate <=> Glycerone phosphate. sn-Glycerol 3-phosphate + NAD+ <=> Glycerone phosphate + NADH + H+ (R00842, EC 1.1.1.8). Catalysed by glycerol-3-phosphate dehydrogenase (NAD+): GPD1_1 (AKAW2_20711S), GPD1_2 (AKAW2_60051S).
* Acylglycerone phosphate => 1-Acyl-sn-glycerol 3-phosphate. 1-Acyl-sn-glycerol 3-phosphate + NADP+ <=> Acylglycerone phosphate + NADPH + H+ (R02756, EC 1.1.1.101). Catalysed by 1-acylglycerone phosphate reductase: AKAW2_40718S, AKAW2_70199S.
* 1-Acyl-sn-glycerol 3-phosphate => Phosphatidate. Phosphatidate + CoA <=> 1-Acyl-sn-glycerol 3-phosphate + Acyl-CoA (R02241, EC 2.3.1.51). Catalysed by lysophosphatidate acyltransferase: SLC1 (AKAW2_60806A); lysophospholipid acyltransferase: ALE1; TAG lipase / steryl ester hydrolase / phospholipase A2 / LPA acyltransferase: AKAW2_51350A; 1-acylglycerol-3-phosphate O-acyltransferase: AKAW2_21506S.
* sn-Glycerol 3-phosphate <=> Glycerone phosphate. sn-Glycerol 3-phosphate + FAD <=> Glycerone phosphate + FADH2 (R00848, EC 1.1.5.3). Catalysed by glycerol-3-phosphate dehydrogenase: GUT2 (AKAW2_30953A).
* sn-Glycerol 3-phosphate => 1-Acyl-sn-glycerol 3-phosphate. sn-Glycerol 3-phosphate + Acyl-CoA <=> 1-Acyl-sn-glycerol 3-phosphate + CoA (R00851, EC 2.3.1.15). Catalysed by glycerol-3-phosphate O-acyltransferase / dihydroxyacetone phosphate acyltransferase: AKAW2_41019S.
* 2-Acyl-sn-glycero-3-phosphocholine => sn-Glycero-3-phosphocholine. 2-Acyl-sn-glycero-3-phosphocholine + H2O <=> sn-Glycero-3-phosphocholine + Fatty acid (R02747, EC 3.1.1.5). Catalysed by lysophospholipid hydrolase: NTE1.
* Phosphatidylethanolamine => Phosphatidate. Phosphatidylethanolamine + H2O <=> Ethanolamine + Phosphatidate (R02051, EC 3.1.4.4). Catalysed by phospholipase D1/2: AKAW2_11931S, AKAW2_60084S, SPO14.
* Phosphatidylethanolamine => Ethanolamine phosphate + 1,2-Diacyl-sn-glycerol. Phosphatidylethanolamine + H2O <=> 1,2-Diacyl-sn-glycerol + Ethanolamine phosphate (R02052, EC 3.1.4.3). Catalysed by phospholipase C: AKAW2_10497A, AKAW2_50648A.
* Phosphatidylethanolamine => 1-Acyl-sn-glycero-3-phosphoethanolamine. Phosphatidylethanolamine + H2O <=> 1-Acyl-sn-glycero-3-phosphoethanolamine + Fatty acid (R02053, EC 3.1.1.4). Catalysed by TAG lipase / steryl ester hydrolase / phospholipase A2 / LPA acyltransferase: AKAW2_51350A; cytosolic phospholipase A2: AKAW2_21278A.
* 1-Acyl-sn-glycero-3-phosphoethanolamine => sn-Glycero-3-phosphoethanolamine. 1-Acyl-sn-glycero-3-phosphoethanolamine + H2O <=> Fatty acid + sn-Glycero-3-phosphoethanolamine (R03416, EC 3.1.1.5). Catalysed by lysophospholipid hydrolase: NTE1.
* sn-Glycero-3-phosphoethanolamine => Ethanolamine + sn-Glycerol 3-phosphate. sn-Glycero-3-phosphoethanolamine + H2O <=> Ethanolamine + sn-Glycerol 3-phosphate (R01470, EC 3.1.4.46). Catalysed by glycerophosphodiester phosphodiesterase: GDE1, AKAW2_60261A.
* 1-Acyl-sn-glycero-3-phosphoethanolamine => Phosphatidylethanolamine. Phosphatidylethanolamine + CoA <=> 1-Acyl-sn-glycero-3-phosphoethanolamine + Acyl-CoA (R04480, EC 2.3.1.23). Catalysed by lysophospholipid acyltransferase: ALE1.
* 2-Acyl-sn-glycero-3-phosphoethanolamine => sn-Glycero-3-phosphoethanolamine. 2-Acyl-sn-glycero-3-phosphoethanolamine + H2O <=> Fatty acid + sn-Glycero-3-phosphoethanolamine (R03417, EC 3.1.1.5). Catalysed by lysophospholipid hydrolase: NTE1.
* CDP-diacylglycerol => Phosphatidylglycerophosphate. CDP-diacylglycerol + sn-Glycerol 3-phosphate <=> CMP + Phosphatidylglycerophosphate (R01801, EC 2.7.8.5). Catalysed by CDP-diacylglycerol---glycerol-3-phosphate 3-phosphatidyltransferase: PGS1 (AKAW2_70862A).
* Phosphatidylglycerophosphate => Phosphatidylglycerol. Phosphatidylglycerophosphate + H2O <=> Phosphatidylglycerol + Orthophosphate (R02029, EC 3.1.3.27). Catalysed by phosphatidylglycerophosphatase: AKAW2_30328A.
* Phosphatidylglycerol => 1,2-Diacyl-sn-glycerol + 1,2-Diacyl-sn-glycerol. Phosphatidylglycerol + H2O <=> 1,2-Diacyl-sn-glycerol + sn-Glycerol 3-phosphate (R02027, EC 3.1.4.3). Catalysed by phospholipase C: AKAW2_10497A, AKAW2_50648A.
* CDP-diacylglycerol + Phosphatidylglycerol => Cardiolipin. Phosphatidylglycerol + CDP-diacylglycerol <=> Cardiolipin + CMP (R02030, EC 2.7.8.41). Catalysed by cardiolipin synthase (CMP-forming): AKAW2_60585S.
* Cardiolipin => Monolysocardiolipin. Cardiolipin + H2O <=> Monolysocardiolipin + Fatty acid (R09038, EC 3.1.1.-). Catalysed by cardiolipin-specific phospholipase: AKAW2_20441A.
* CDP-diacylglycerol => 1-Phosphatidyl-D-myo-inositol. CDP-diacylglycerol + myo-Inositol <=> CMP + 1-Phosphatidyl-D-myo-inositol (R01802, EC 2.7.8.11). Catalysed by CDP-diacylglycerol--inositol 3-phosphatidyltransferase: PIS1 (AKAW2_10228S).
* 1-Acylglycerophosphoinositol => 1-Phosphatidyl-D-myo-inositol. Acyl-CoA + 1-Acylglycerophosphoinositol <=> CoA + 1-Phosphatidyl-D-myo-inositol (R09034, EC 2.3.1.-). Catalysed by lysophospholipid acyltransferase: ALE1.
* 1-Acyl-sn-glycero-3-phosphoserine => Phosphatidylserine. Acyl-CoA + 1-Acyl-sn-glycero-3-phosphoserine <=> CoA + Phosphatidylserine (R09035, EC 2.3.1.-). Catalysed by lysophospholipid acyltransferase: ALE1.
* 1-Acyl-sn-glycero-3-phosphoglycerol => Phosphatidylglycerol. Acyl-CoA + 1-Acyl-sn-glycero-3-phosphoglycerol <=> CoA + Phosphatidylglycerol (R09036, EC 2.3.1.-). Catalysed by lysophospholipid acyltransferase: ALE1.

## Other genes on the map
* PLB1_1 (AKAW2_11097S): lysophospholipase 1 [K13333; EC 3.1.1.5]
* AKAW2_31445A: uncharacterized protein [K13333; EC 3.1.1.5]
* PLB1_2 (AKAW2_40110S): lysophospholipase 1 [K13333; EC 3.1.1.5]
* PLB1_3 (AKAW2_51375S): lysophospholipase 1 [K13333; EC 3.1.1.5]
* PLB1_4 (AKAW2_81293S): lysophospholipase 1 [K13333; EC 3.1.1.5]

## Compounds on the reference map, across all species
Acyl-CoA; L-Serine; Acetaldehyde; sn-Glycerol 3-phosphate; Glycerone phosphate; Choline; Phosphatidylcholine; Ethanolamine; CDP-diacylglycerol; CDP-choline; Phosphatidylglycerol; Ethanolamine phosphate; Phosphatidylethanolamine; Phosphatidate; CDP-glycerol; CDP-ethanolamine; Choline phosphate; sn-Glycerol 1-phosphate; 1,2-Diacyl-sn-glycerol; sn-Glycero-3-phosphocholine; 1-Acyl-sn-glycerol 3-phosphate; 1-Phosphatidyl-D-myo-inositol; N-Methylethanolamine phosphate; sn-Glycero-3-phosphoethanolamine; Phosphatidyl-N-methylethanolamine; Acetylcholine; Phosphatidylserine; Acylglycerone phosphate; 1-Acylglycerophosphoinositol; L-Serine-phosphoethanolamine; Phosphatidylglycerophosphate; 2-Acyl-sn-glycerol 3-phosphate; 1-Acyl-sn-glycero-3-phosphocholine; 2-Acyl-sn-glycero-3-phosphocholine; Phosphatidyl-N-dimethylethanolamine; 1-Acyl-sn-glycero-3-phosphoethanolamine; 3-(O-Geranylgeranyl)-sn-glycerol 1-phosphate; 2,3-Bis-(O-geranylgeranyl)-sn-glycerol 1-phosphate; 2-Acyl-sn-glycero-3-phosphoethanolamine; 2-Acyl-sn-glycero-3-phosphoserine; Aminoacyl-phosphatidylglycerol; Cardiolipin; Triethanolamine; Diethanolamine; Phosphodimethylethanolamine; CDP-2,3-bis-(O-geranylgeranyl)-sn-glycerol; 1-Acyl-sn-glycero-3-phosphoserine; 1-Acyl-sn-glycero-3-phosphoglycerol; Monolysocardiolipin; Diacylglycerylhomoserine; Diacylglyceryl-N,N,N-trimethylhomoserine; 2,3-Bis-(O-geranylgeranyl)-sn-glycero-1-phospho-L-serine; 2,3-Bis-(O-phytanyl)-sn-glycerol 1-phosphate; Heptaprenylglyceryl phosphate; Heptaprenylglycerol; Diacetylheptaprenylglycerol

This pathway is Glycerophospholipid metabolism - Aspergillus luchuensis.
KEGG pathway aluc00564
Class: Metabolism > Lipid metabolism

## Modules complete in this genome
* Phosphatidylcholine (PC) biosynthesis, PE => PC (M00091)
* Phosphatidylethanolamine (PE) biosynthesis, ethanolamine => PE (M00092)
* Phosphatidylethanolamine (PE) biosynthesis, PA => PS => PE (M00093)

## Related pathways
* Glycolysis / Gluconeogenesis; Glycine, serine and threonine metabolism; Glycerolipid metabolism; Inositol phosphate metabolism; Glycosylphosphatidylinositol (GPI)-anchor biosynthesis; Ether lipid metabolism; Pyruvate metabolism
